Organism: Triticum aestivum
Source: MapMan bin assignment (PLAZA 5.0)

Genes assigned to this bin (3):
- LOC123170452 (DNA replication complex GINS protein PSF1)
- LOC123152116 (DNA replication complex GINS protein PSF1)
- LOC123093492 (DNA replication complex GINS protein PSF1)

MapMan bin: Cell cycle organisation > DNA replication > initiation > GINS DNA replication fork maintenance complex > component PSF1
Identifier: 13.2.2.5.1
Parent bin: Cell cycle organisation > DNA replication > initiation > GINS DNA replication fork maintenance complex
